Transcriptional activity of SMAD2/SMAD3:SMAD4 heterotrimer

Organism: Plasmodium falciparum
Source: Reactome R-PFA-2173793; GO: DNA-templated transcription (GO:0006351)

Inferred computationally, by protein orthology, from the curated human pathway; names of forms and residue numbers follow that pathway's proteins.

Parent pathway: Generic Transcription Pathway; Signaling by TGF-beta Receptor Complex
Contains the pathways:
- SMAD2/SMAD3:SMAD4 heterotrimer regulates transcription

PMID: 16751101, 10199400, 12150994, 19135894, 18568018, 10531062

Participating genes (sub-pathways included) (2): SUB1, SUB2